# Srsf2
Organism: Mus musculus (translated from human by orthology)
Identifier: Q62093
Protein name: Serine/arginine-rich splicing factor 2

Regulation collected from pathway and interaction resources:
1. Srpk2 activates Srsf2 [HINT, PhosphoNetworks, Wang; PMID 19592491, 32707033, 9472028]
2. Cdk12 (Cyclin-dependent kinase 12) acts on Srsf2 [HPRD, PhosphoPoint; PMID 11683387]
3. Clk1 (Dual specificity protein kinase CLK1) activates Srsf2 [SPIKE, Wang; PMID 16713569]
4. Dyrk1a (Dual specificity tyrosine-phosphorylation-regulated kinase 1A) inhibits Srsf2 [SIGNOR; PMID 21470964]
5. Hdac6 (Protein deacetylase HDAC6) activates Srsf2 [SIGNOR; PMID 21157427]
6. Kat5 (Histone acetyltransferase KAT5) inhibits Srsf2 [SIGNOR; PMID 21157427]
7. Nfic (Nuclear factor 1 C-type) acts on Srsf2 [SPIKE; PMID 12760745]
8. Prkaca (cAMP-dependent protein kinase catalytic subunit alpha) acts on Srsf2 [PhosphoSite, iPTMnet; PMID 24037441]
9. Srp54 (Signal recognition particle subunit SRP54) activates Srsf2 [SIGNOR; PMID 8816452]
10. Signalling regulators without a cited paper, each activates Srsf2: Clk2, E2f1, Prkci [Wang]
11. Signalling regulators without a cited paper, each acts on Srsf2: Prkacb [PhosphoSite]
12. E2f1 (Transcription factor E2F1) induces transcription of Srsf2 [ExTRI, NTNU.Curated, ReMap, DoRothEA confidence D; PMID 18806759, 20639906]
13. E2f4 (Transcription factor E2F4) regulates transcription of Srsf2 [ENCODE-proximal, HTRIdb; PMID 17531812]
14. Foxp3 (Forkhead box protein P3) regulates transcription of Srsf2 [HTRIdb; PMID 20554955]
15. Myc (Myc proto-oncogene protein) induces transcription of Srsf2 [ENCODE-proximal, TFactS; PMID 11085504]
16. Srsf2 (Serine/arginine-rich splicing factor 2) induces transcription of Srsf2 [IntAct; PMID 23663783]
17. Acetylation at Lys52 by Kat5 [SIGNOR; PMID 21157427]
18. Deacetylation at Lys52 by Hdac6 [SIGNOR; PMID 21157427]
19. Phosphorylation at Ser121 by Prkacb [PhosphoSite]; Prkaca [PhosphoSite]
20. Phosphorylation at Ser128 by Prkacb [PhosphoSite]; Prkaca [PhosphoSite]
21. Phosphorylation at Ser130 by Prkacb [PhosphoSite]; Prkaca [PhosphoSite]
22. Phosphorylation at Ser171 by Prkacb [PhosphoSite]; Prkaca [PhosphoSite]
23. Binding partners, no direction known: Adap1 [HPRD, SPIKE; PMID 12565890, 16713569]; Ccnl1 [HPRD, SPIKE; PMID 11683997, 16713569]; Ccnl2 [HPRD, SPIKE; PMID 14684736, 16713569]; Cir1 [HINT, HPRD, Lit-BM-17; PMID 15652350, 3031469]; Fus [HPRD, SPIKE; PMID 9774382, 16713569]; Gemin2 [HPRD, SPIKE; PMID 9447963, 16713569]; Scaf11 [HPRD, SPIKE; PMID 9447963, 16713569]; Srek1 [HINT, HPRD, Lit-BM-17; PMID 10757789, 11991645, 14559993]; U2af1 [HINT, HPRD, Lit-BM-17, SPIKE; PMID 18559666, 8816452, 8261509, 22365833, 16713569]; Ubqln4 [HPRD, SPIKE; PMID 16713569]; Zeb2 [HPRD, SPIKE; PMID 9447963, 16713569]; Zranb2 [HPRD, SPIKE; PMID 11448987, 16713569]; Zrsr2 [HPRD, SPIKE; PMID 9237760, 16713569]